MapMan bin: Phytohormone action > ethylene > perception and signal transduction > signal transducer EIN2 kinase (CTR1)
Species: Tarenaya hassleriana
Database: MapMan bin assignment (PLAZA 5.0)
Identifier: 11.5.2.5
Parent bin: Phytohormone action > ethylene > perception and signal transduction

Genes assigned to this bin (3):
- THA.LOC104823224
- THA.LOC104816374
- THA.LOC104826934
